Pentose phosphate pathway in Luteimonas huabeiensis HB2
Subsystem of EMBL GEMs Luteimonas huabeiensis HB2, a genome-scale metabolic model of Luteimonas huabeiensis HB2. It holds 12 reactions and 10 genes.
The model file names no subsystems; reactions are grouped by the subsystem or pathway that their identifiers have in BiGG, VMH, KEGG or MetaCyc, so a group may be only a fragment of its pathway.

reaction | equation | compartment | EC | gene rule | PMID
Glucose 6-phosphate dehydrogenase | D-Glucose 6-phosphate + NADP+ <-> 6-phospho-D-glucono-1,5-lactone + H+ + NADPH | cytosol | 1.1.1.49 | WP_024890727.1 | -
6-phosphogluconolactonase | 6-phospho-D-glucono-1,5-lactone + H2O -> 6-Phospho-D-gluconate + H+ | cytosol | 3.1.1.31 | WP_024890729.1 | -
6-phosphogluconate dehydratase | 6-Phospho-D-gluconate -> 2-Dehydro-3-deoxy-D-gluconate 6-phosphate + H2O | cytosol | 4.2.1.12 | WP_024890730.1 | -
2-dehydro-3-deoxy-phosphogluconate aldolase | 2-Dehydro-3-deoxy-D-gluconate 6-phosphate -> Glyceraldehyde 3-phosphate + Pyruvate | cytosol | 4.1.2.55 | WP_024890731.1 | -
Transaldolase | Glyceraldehyde 3-phosphate + Sedoheptulose 7-phosphate <-> D-Erythrose 4-phosphate + D-Fructose 6-phosphate | cytosol | 2.2.1.2 | WP_024891731.1 | -
Transketolase | D-Erythrose 4-phosphate + D-Xylulose 5-phosphate <-> D-Fructose 6-phosphate + Glyceraldehyde 3-phosphate | cytosol | 2.2.1.1 | WP_024889263.1 | -
Transketolase | Alpha-D-Ribose 5-phosphate + D-Xylulose 5-phosphate <-> Glyceraldehyde 3-phosphate + Sedoheptulose 7-phosphate | cytosol | 2.2.1.1 | WP_024889263.1 | -
Phosphogluconate dehydrogenase | 6-Phospho-D-gluconate + NADP+ -> CO2 + NADPH + D-Ribulose 5-phosphate | cytosol | 1.1.1.44 | WP_024891970.1 | -
Ribulose 5-phosphate 3-epimerase | D-Ribulose 5-phosphate <-> D-Xylulose 5-phosphate | cytosol | 5.1.3.1 | WP_024891548.1 | -
Ribose-5-phosphate isomerase | Alpha-D-Ribose 5-phosphate <-> D-Ribulose 5-phosphate | cytosol | 5.3.1.6 | WP_024891368.1 | -
Glucose 6 phosphate isomerase | D-Glucose 6-phosphate <-> Beta D glucose 6 phosphate | cytosol | 5.3.1.9 | WP_024890146.1 | -
Beta-D-Glucose-6-phosphate NADP+ 1-oxoreductase | NADP+ + Beta D glucose 6 phosphate -> 6-phospho-D-glucono-1,5-lactone + H+ + NADPH | cytosol | 1.1.1.49 | WP_024890727.1 | -

Genes: WP_024890731.1, WP_024890730.1, WP_024890727.1, WP_024890146.1, WP_024891970.1, WP_024890729.1, WP_024891548.1, WP_024891368.1, WP_024891731.1, WP_024889263.1